Phosphatidylethanolamine biosynthesis in Hoylesella marshii DSM 16973 = JCM 13450

Class: Phospholipid metabolism. Proteins placed by automatic annotation (unreviewed entries).

Sub-pathway: phosphatidylethanolamine from CDP-diacylglycerol
Step 2 of 2: phosphatidylserine decarboxylase (EC 4.1.1.65). Genes: psd (HMPREF0658_1698, E0NU45)
  a 1,2-diacyl-sn-glycero-3-phospho-L-serine + H(+) = a 1,2-diacyl-sn-glycero-3-phosphoethanolamine + CO2 [RHEA:20828]
